Membrane Lipid Metabolism in Buttiauxella ferragutiae ATCC 51602
Subsystem of EMBL GEMs Buttiauxella ferragutiae ATCC 51602, a genome-scale metabolic model of Buttiauxella ferragutiae ATCC 51602. It holds 64 reactions and 36 genes.
The model file names no subsystems; reactions are grouped by the subsystem or pathway that their identifiers have in BiGG, VMH, KEGG or MetaCyc, so a group may be only a fragment of its pathway.

1. Acyl-CoA dehydrogenase (butanoyl-CoA), EC 1.3.99.3
   Butanoyl-CoA + Flavin adenine dinucleotide oxidized ⇌ Crotonoyl-CoA + Flavin adenine dinucleotide reduced  (cytosol)
   Genes: WP_064540733.1 or WP_064549305.1

2. 3-hydroxyacyl-CoA dehydratase (3-hydroxybutanoyl-CoA), EC 4.2.1.55
   (S)-3-Hydroxybutanoyl-CoA ⇌ Crotonoyl-CoA + H2O  (cytosol)
   Genes: WP_064541431.1 or WP_064544713.1 or WP_064546391.1

3. Acyl-CoA dehydrogenase (hexanoyl-CoA), EC 1.3.99.3
   Flavin adenine dinucleotide oxidized + Hexanoyl-CoA (n-C6:0CoA) ⇌ Flavin adenine dinucleotide reduced + Trans-Hex-2-enoyl-CoA  (cytosol)
   Genes: WP_064540733.1 or WP_064549305.1

4. 3-hydroxyacyl-CoA dehydratase (3-hydroxyhexanoyl-CoA), EC 4.2.1.74
   (S)-3-Hydroxyhexanoyl-CoA ⇌ H2O + Trans-Hex-2-enoyl-CoA  (cytosol)
   Genes: WP_064541431.1 or WP_064544713.1 or WP_064546391.1

5. Acyl-CoA dehydrogenase (octanoyl-CoA), EC 1.3.99.3
   Flavin adenine dinucleotide oxidized + Octanoyl-CoA (n-C8:0CoA) ⇌ Flavin adenine dinucleotide reduced + Trans-Oct-2-enoyl-CoA  (cytosol)
   Genes: WP_064540733.1 or WP_064549305.1

6. 3-hydroxyacyl-CoA dehydratase (3-hydroxyoctanoyl-CoA), EC 4.2.1.74
   (S)-3-Hydroxyoctanoyl-CoA ⇌ H2O + Trans-Oct-2-enoyl-CoA  (cytosol)
   Genes: WP_064541431.1 or WP_064544713.1 or WP_064546391.1

7. Acyl-CoA dehydrogenase (dodecanoyl-CoA), EC 1.3.99.3
   Dodecanoyl-CoA (n-C12:0CoA) + Flavin adenine dinucleotide oxidized → Trans-Dodec-2-enoyl-CoA + Flavin adenine dinucleotide reduced  (cytosol)
   Genes: WP_064540733.1 or WP_064549305.1

8. 3-hydroxyacyl-CoA dehydratase (3-hydroxydodecanoyl-CoA), EC 4.2.1.74
   (S)-3-Hydroxydodecanoyl-CoA ⇌ Trans-Dodec-2-enoyl-CoA + H2O  (cytosol)
   Genes: WP_064541431.1 or WP_064544713.1 or WP_064546391.1

9. Acyl-CoA dehydrogenase (tetradecanoyl-CoA), EC 1.3.99.3
   Flavin adenine dinucleotide oxidized + Tetradecanoyl-CoA (n-C14:0CoA) ⇌ Flavin adenine dinucleotide reduced + Trans-Tetradec-2-enoyl-CoA  (cytosol)
   Genes: WP_064540733.1 or WP_064549305.1

10. 3-cis-2-trans-enoyl-CoA isomerase, EC 5.3.3.8
   Tetradecenoyl-CoA (n-C14:1CoA) ⇌ Trans-Tetradec-2-enoyl-CoA  (cytosol)
   Genes: WP_064541431.1 or WP_064545818.1 or WP_064546391.1

11. 3-hydroxyacyl-CoA dehydratase (3-hydroxytetradecanoyl-CoA), EC 4.2.1.74
   (S)-3-Hydroxytetradecanoyl-CoA ⇌ H2O + Trans-Tetradec-2-enoyl-CoA  (cytosol)
   Genes: WP_064541431.1 or WP_064544713.1 or WP_064546391.1

12. Acyl-CoA dehydrogenase (octadecanoyl-CoA)
   Flavin adenine dinucleotide oxidized + Stearoyl-CoA (n-C18:0CoA) ⇌ Flavin adenine dinucleotide reduced + Trans-Octadec-2-enoyl-CoA  (cytosol)
   Genes: WP_064540733.1 or WP_064549305.1

13. 3-cis-2-trans-enoyl-CoA isomerase, EC 5.3.3.8
   Octadecenoyl-CoA (n-C18:1CoA) ⇌ Trans-Octadec-2-enoyl-CoA  (cytosol)
   Genes: WP_064541431.1 or WP_064545818.1 or WP_064546391.1

14. 3-hydroxyacyl-CoA dehydratase (3-hydroxyoctadecanoyl-CoA), EC 4.2.1.134
   (S)-3-Hydroxyoctadecanoyl-CoA ⇌ H2O + Trans-Octadec-2-enoyl-CoA  (cytosol)
   Genes: WP_064541431.1 or WP_064544713.1 or WP_064546391.1

15. 3-cis-2-trans-enoyl-CoA isomerase, EC 5.3.3.8
   Hexadecenoyl-CoA (n-C16:1CoA) ⇌ Trans-Hexadec-2-enoyl-CoA  (cytosol)
   Genes: WP_064541431.1 or WP_064545818.1 or WP_064546391.1

16. Acyl-CoA dehydrogenase (hexadecanoyl-CoA), EC 1.3.99.3
   Flavin adenine dinucleotide oxidized + Palmitoyl-CoA (n-C16:0CoA) ⇌ Flavin adenine dinucleotide reduced + Trans-Hexadec-2-enoyl-CoA  (cytosol)
   Genes: WP_064540733.1 or WP_064549305.1

17. 3-hydroxyacyl-CoA dehydratase (3-hydroxyhexadecanoyl-CoA), EC 4.2.1.74
   (S)-3-Hydroxyhexadecanoyl-CoA ⇌ H2O + Trans-Hexadec-2-enoyl-CoA  (cytosol)
   Genes: WP_064541431.1 or WP_064544713.1 or WP_064546391.1

18. Acetyl-CoA C-acetyltransferase, EC 2.3.1.9
   2 Acetyl-CoA ⇌ Acetoacetyl-CoA + Coenzyme A  (cytosol)
   Genes: WP_064541434.1 or WP_064543728.1 or WP_064544711.1 or WP_064547158.1 or WP_064548579.1

19. 3-hydroxyacyl-CoA dehydrogenase (acetoacetyl-CoA), EC 1.1.1.35
   Acetoacetyl-CoA + H+ + Nicotinamide adenine dinucleotide - reduced ⇌ (S)-3-Hydroxybutanoyl-CoA + Nicotinamide adenine dinucleotide  (cytosol)
   Genes: WP_064541431.1 or WP_064544713.1

20. 3-hydroxyacyl-CoA dehydrogenase (acetoacetyl-CoA), EC 1.1.1.35
   (S)-3-Hydroxybutanoyl-CoA + Nicotinamide adenine dinucleotide → Acetoacetyl-CoA + H+ + Nicotinamide adenine dinucleotide - reduced  (cytosol)
   Genes: WP_064541431.1 or WP_064544713.1 or WP_064545818.1

21. 3-ketoacyl-CoA thiolase, EC 2.3.1.9
   Acetoacetyl-CoA + Coenzyme A → 2 Acetyl-CoA  (cytosol)
   Genes: WP_064541434.1 or WP_064544711.1

22. Acetyl-CoA C-acyltransferase (butanoyl-CoA) (r), EC 2.3.1.9
   Acetyl-CoA + Butanoyl-CoA ⇌ 3-Oxohexanoyl-CoA + Coenzyme A  (cytosol)
   Genes: WP_064541434.1 or WP_064544711.1

23. 3-hydroxyacyl-CoA dehydrogenase (3-oxohexanoyl-CoA), EC 1.1.1.35
   3-Oxohexanoyl-CoA + H+ + Nicotinamide adenine dinucleotide - reduced ⇌ (S)-3-Hydroxyhexanoyl-CoA + Nicotinamide adenine dinucleotide  (cytosol)
   Genes: WP_064541431.1 or WP_064544713.1

24. 3-hydroxyacyl-CoA dehydrogenase (3-oxohexanoyl-CoA), EC 1.1.1.35
   (S)-3-Hydroxyhexanoyl-CoA + Nicotinamide adenine dinucleotide → 3-Oxohexanoyl-CoA + H+ + Nicotinamide adenine dinucleotide - reduced  (cytosol)
   Genes: WP_064541431.1 or WP_064544713.1 or WP_064545818.1

25. Acetyl-CoA C-acyltransferase (hexanoyl-CoA) (r), EC 2.3.1.9
   Acetyl-CoA + Hexanoyl-CoA (n-C6:0CoA) ⇌ 3-Oxooctanoyl-CoA + Coenzyme A  (cytosol)
   Genes: WP_064541434.1 or WP_064544711.1

26. 3-hydroxyacyl-CoA dehydrogenase (3-oxooctanoyl-CoA), EC 1.1.1.35
   3-Oxooctanoyl-CoA + H+ + Nicotinamide adenine dinucleotide - reduced ⇌ (S)-3-Hydroxyoctanoyl-CoA + Nicotinamide adenine dinucleotide  (cytosol)
   Genes: WP_064541431.1 or WP_064544713.1

27. 3-hydroxyacyl-CoA dehydrogenase (3-oxooctanoyl-CoA), EC 1.1.1.35
   (S)-3-Hydroxyoctanoyl-CoA + Nicotinamide adenine dinucleotide → 3-Oxooctanoyl-CoA + H+ + Nicotinamide adenine dinucleotide - reduced  (cytosol)
   Genes: WP_064541431.1 or WP_064544713.1 or WP_064545818.1

28. Acetyl-CoA C-acyltransferase (octanoyl-CoA) (r), EC 2.3.1.9
   Acetyl-CoA + Octanoyl-CoA (n-C8:0CoA) ⇌ 3-Oxodecanoyl-CoA + Coenzyme A  (cytosol)
   Genes: WP_064541434.1 or WP_064544711.1

29. 3-hydroxyacyl-CoA dehydrogenase (3-oxodecanoyl-CoA), EC 1.1.1.35
   3-Oxodecanoyl-CoA + H+ + Nicotinamide adenine dinucleotide - reduced ⇌ (S)-3-Hydroxydecanoyl-CoA + Nicotinamide adenine dinucleotide  (cytosol)
   Genes: WP_064541431.1 or WP_064544713.1

30. 3-hydroxyacyl-CoA dehydratase (3-hydroxydecanoyl-CoA), EC 4.2.1.74
   (S)-3-Hydroxydecanoyl-CoA ⇌ Trans-Dec-2-enoyl-CoA + H2O  (cytosol)
   Genes: WP_064541431.1 or WP_064544713.1 or WP_064546391.1

31. Acyl-CoA dehydrogenase (decanoyl-CoA), EC 1.3.99.3
   Decanoyl-CoA (n-C10:0CoA) + Flavin adenine dinucleotide oxidized ⇌ Trans-Dec-2-enoyl-CoA + Flavin adenine dinucleotide reduced  (cytosol)
   Genes: WP_064540733.1 or WP_064549305.1

32. 3-hydroxyacyl-CoA dehydrogenase (3-oxodecanoyl-CoA), EC 1.1.1.35
   (S)-3-Hydroxydecanoyl-CoA + Nicotinamide adenine dinucleotide → 3-Oxodecanoyl-CoA + H+ + Nicotinamide adenine dinucleotide - reduced  (cytosol)
   Genes: WP_064541431.1 or WP_064544713.1 or WP_064545818.1

33. Acetyl-CoA C-acyltransferase (dodecanoyl-CoA) (r), EC 2.3.1.9
   Acetyl-CoA + Dodecanoyl-CoA (n-C12:0CoA) ⇌ 3-Oxotetradecanoyl-CoA + Coenzyme A  (cytosol)
   Genes: WP_064541434.1 or WP_064544711.1

34. 3-hydroxyacyl-CoA dehydrogenase (3-oxotetradecanoyl-CoA), EC 1.1.1.35
   3-Oxotetradecanoyl-CoA + H+ + Nicotinamide adenine dinucleotide - reduced ⇌ (S)-3-Hydroxytetradecanoyl-CoA + Nicotinamide adenine dinucleotide  (cytosol)
   Genes: WP_064541431.1 or WP_064544713.1

35. 3-hydroxyacyl-CoA dehydrogenase (3-oxotetradecanoyl-CoA), EC 1.1.1.35
   (S)-3-Hydroxytetradecanoyl-CoA + Nicotinamide adenine dinucleotide → 3-Oxotetradecanoyl-CoA + H+ + Nicotinamide adenine dinucleotide - reduced  (cytosol)
   Genes: WP_064541431.1 or WP_064544713.1 or WP_064545818.1

36. Acetyl-CoA C-acyltransferase (tetradecanoyl-CoA) (r), EC 2.3.1.9
   Acetyl-CoA + Tetradecanoyl-CoA (n-C14:0CoA) ⇌ 3-Oxohexadecanoyl-CoA + Coenzyme A  (cytosol)
   Genes: WP_064541434.1 or WP_064544711.1

37. 3-hydroxyacyl-CoA dehydrogenase (3-oxohexadecanoyl-CoA), EC 1.1.1.35
   3-Oxohexadecanoyl-CoA + H+ + Nicotinamide adenine dinucleotide - reduced ⇌ (S)-3-Hydroxyhexadecanoyl-CoA + Nicotinamide adenine dinucleotide  (cytosol)
   Genes: WP_064541431.1 or WP_064544713.1

38. 3-hydroxyacyl-CoA dehydrogenase (3-oxohexadecanoyl-CoA), EC 1.1.1.35
   (S)-3-Hydroxyhexadecanoyl-CoA + Nicotinamide adenine dinucleotide → 3-Oxohexadecanoyl-CoA + H+ + Nicotinamide adenine dinucleotide - reduced  (cytosol)
   Genes: WP_064541431.1 or WP_064544713.1 or WP_064545818.1

39. Acetyl-CoA acyltransferase (hexadecanoyl-CoA), (r)
   3-Oxooctadecanoyl-CoA + Coenzyme A ⇌ Acetyl-CoA + Palmitoyl-CoA (n-C16:0CoA)  (cytosol)
   Genes: WP_064541434.1 or WP_064544711.1

40. Acetyl-CoA carboxylase, EC 6.4.1.2
   Acetyl-CoA + ATP + Bicarbonate → ADP + H+ + Malonyl-CoA + Phosphate  (cytosol)
   Genes: WP_064539758.1 and WP_064543029.1 and WP_064543031.1 and WP_074388543.1

41. Malonyl-CoA-ACP transacylase, EC 2.3.1.86
   Acyl carrier protein + Malonyl-CoA ⇌ Coenzyme A + Malonyl-[acyl-carrier protein]  (cytosol)
   Genes: WP_064547817.1 or (WP_034456161.1 and WP_064547817.1)

42. Fatty acid biosynthesis (n-C12:0)
   Acetoacetyl-ACP + 14 H+ + 4 Malonyl-[acyl-carrier protein] + 10 Nicotinamide adenine dinucleotide phosphate - reduced → 4 Acyl carrier protein + 4 CO2 + Dodecanoyl-ACP (n-C12:0ACP) + 5 H2O + 10 Nicotinamide adenine dinucleotide phosphate  (cytosol)
   Genes: (WP_034456318.1 and WP_064544726.1 and WP_064546403.1 and WP_064547814.1) or (WP_034456318.1 and WP_064546403.1 and WP_064547812.1 and WP_064547814.1) or (WP_064539768.1 and WP_064544726.1 and WP_064546403.1 and WP_064547814.1) or (WP_064539768.1 and WP_064546403.1 and WP_064547812.1 and WP_064547814.1)

43. Acetyl-CoA ACP transacylase, EC 2.3.1.86
   Acyl carrier protein + Acetyl-CoA ⇌ Acetyl-ACP + Coenzyme A  (cytosol)
   Genes: WP_064547819.1 or WP_064547934.1 or WP_064547941.1 or WP_064548547.1 or (WP_034456161.1 and WP_064547819.1)

44. Beta-ketoacyl-ACP synthase, EC 2.3.1.86
   Acetyl-ACP + H+ + Malonyl-[acyl-carrier protein] → Acyl carrier protein + Acetoacetyl-ACP + CO2  (cytosol)
   Genes: WP_064544726.1 or WP_064547812.1 or WP_064547934.1 or WP_064547941.1 or WP_064548547.1

45. Fatty acid biosynthesis (n-C14:0)
   Acetoacetyl-ACP + 17 H+ + 5 Malonyl-[acyl-carrier protein] + 12 Nicotinamide adenine dinucleotide phosphate - reduced → 5 Acyl carrier protein + 5 CO2 + 6 H2O + Myristoyl-ACP (n-C14:0ACP) + 12 Nicotinamide adenine dinucleotide phosphate  (cytosol)
   Genes: (WP_034456318.1 and WP_064544726.1 and WP_064546403.1 and WP_064547814.1) or (WP_034456318.1 and WP_064546403.1 and WP_064547812.1 and WP_064547814.1) or (WP_064539768.1 and WP_064544726.1 and WP_064546403.1 and WP_064547814.1) or (WP_064539768.1 and WP_064546403.1 and WP_064547812.1 and WP_064547814.1)

46. Phosphatidic acid synthase (Ecoli)
   Glycerol 3-phosphate + 0.14 Cis-hexadec-9-enoyl-[acyl-carrier protein] (n-C16:1) + 0.04 Myristoyl-ACP (n-C14:0ACP) + Cis-octadec-11-enoyl-[acyl-carrier protein] (n-C18:1) + 0.72 Palmitoyl-ACP (n-C16:0ACP) + 0.1 Cis-tetradec-7-enoyl-[acyl-carrier protein] (n-C14:1) → 2 Acyl carrier protein + 0.02 Phosphatidate (E.coli)  (cytosol)
   Genes: WP_064540258.1 and WP_064541244.1

47. CDP-Diacylglycerol synthetase (Ecoli)
   CTP + H+ + 0.02 Phosphatidate (E.coli) ⇌ Diphosphate + 0.02 CDPdiacylglycerol (E coli)  (cytosol)
   Genes: WP_064539778.1

48. CDP-Diacylglycerol pyrophostatase (Ecoli)
   H2O + 0.02 CDPdiacylglycerol (E coli) → CMP + 2 H+ + 0.02 Phosphatidate (E.coli)  (cytosol)
   Genes: WP_064541909.1

49. Phosphatidylglycerol synthase (Ecoli)
   Glycerol 3-phosphate + 0.02 CDPdiacylglycerol (E coli) ⇌ CMP + H+ + 0.02 Phosphatidylglycerophosphate (Ecoli)  (cytosol)
   Genes: WP_064545575.1

50. Phosphatidylglycerol phosphate phosphatase (Ecoli), EC 3.1.3.27
   H2O + 0.02 Phosphatidylglycerophosphate (Ecoli) → Phosphate + 0.02 Phosphatidylglycerol (Ecoli)  (cytosol)
   Genes: WP_064546366.1 or WP_064549170.1

51. Phosphatidylserine syntase (Ecoli)
   L-Serine + 0.02 CDPdiacylglycerol (E coli) ⇌ CMP + H+ + 0.02 Phosphatidylserine (Ecoli)  (cytosol)
   Genes: WP_064544336.1

52. Phosphatidylserine decarboxylase (Ecoli), EC 4.1.1.65
   H+ + 0.02 Phosphatidylserine (Ecoli) → CO2 + 0.02 Phosphatidylethanolamine (ecoli)  (cytosol)
   Genes: WP_064540779.1

53. Fatty acid biosynthesis (n-C14:1)
   Acetoacetyl-ACP + 16 H+ + 5 Malonyl-[acyl-carrier protein] + 11 Nicotinamide adenine dinucleotide phosphate - reduced → 5 Acyl carrier protein + 5 CO2 + 6 H2O + 11 Nicotinamide adenine dinucleotide phosphate + Cis-tetradec-7-enoyl-[acyl-carrier protein] (n-C14:1)  (cytosol)
   Genes: WP_034456318.1 and WP_064539768.1 and WP_064544726.1 and WP_064546403.1 and WP_064547814.1

54. Fatty acid biosynthesis (n-C16:0)
   Acetoacetyl-ACP + 20 H+ + 6 Malonyl-[acyl-carrier protein] + 14 Nicotinamide adenine dinucleotide phosphate - reduced → 6 Acyl carrier protein + 6 CO2 + 7 H2O + 14 Nicotinamide adenine dinucleotide phosphate + Palmitoyl-ACP (n-C16:0ACP)  (cytosol)
   Genes: (WP_034456318.1 and WP_064544726.1 and WP_064546403.1 and WP_064547814.1) or (WP_034456318.1 and WP_064546403.1 and WP_064547812.1 and WP_064547814.1) or (WP_064539768.1 and WP_064544726.1 and WP_064546403.1 and WP_064547814.1) or (WP_064539768.1 and WP_064546403.1 and WP_064547812.1 and WP_064547814.1)

55. Fatty acid biosynthesis (n-C16:1)
   Acetoacetyl-ACP + 19 H+ + 6 Malonyl-[acyl-carrier protein] + 13 Nicotinamide adenine dinucleotide phosphate - reduced → 6 Acyl carrier protein + 6 CO2 + 7 H2O + Cis-hexadec-9-enoyl-[acyl-carrier protein] (n-C16:1) + 13 Nicotinamide adenine dinucleotide phosphate  (cytosol)
   Genes: WP_034456318.1 and WP_064539768.1 and WP_064544726.1 and WP_064546403.1 and WP_064547814.1

56. Fatty acid biosynthesis (n-C18:1)
   Acetoacetyl-ACP + 22 H+ + 7 Malonyl-[acyl-carrier protein] + 15 Nicotinamide adenine dinucleotide phosphate - reduced → 7 Acyl carrier protein + 7 CO2 + 8 H2O + 15 Nicotinamide adenine dinucleotide phosphate + Cis-octadec-11-enoyl-[acyl-carrier protein] (n-C18:1)  (cytosol)
   Genes: WP_034456318.1 and WP_064539768.1 and WP_064544726.1 and WP_064546403.1 and WP_064547812.1 and WP_064547814.1

57. 3-hydroxy-myristoyl-ACP synthesis
   Dodecanoyl-ACP (n-C12:0ACP) + 2 H+ + Malonyl-[acyl-carrier protein] + Nicotinamide adenine dinucleotide phosphate - reduced → (R)-3-Hydroxytetradecanoyl-[acyl-carrier protein] + Acyl carrier protein + CO2 + Nicotinamide adenine dinucleotide phosphate  (cytosol)
   Genes: (WP_064544726.1 and WP_064547814.1) or (WP_064547812.1 and WP_064547814.1)

58. Beta-ketoacyl-ACP synthase (2), EC 2.3.1.180
   Acetyl-CoA + H+ + Malonyl-[acyl-carrier protein] → Acetoacetyl-ACP + CO2 + Coenzyme A  (cytosol)
   Genes: WP_064547819.1 or WP_064547934.1 or WP_064547941.1 or WP_064548547.1

59. Malonyl-ACP decarboxylase, EC 4.1.1.87
   H+ + Malonyl-[acyl-carrier protein] → Acetyl-ACP + CO2  (cytosol)
   Genes: WP_064544726.1 or WP_064547934.1 or WP_064547941.1 or WP_064548547.1

60. Acetyl-CoA C-acyltransferase (decanoyl-CoA) (r), EC 2.3.1.9
   3-Oxododecanoyl-CoA + Coenzyme A → Acetyl-CoA + Decanoyl-CoA (n-C10:0CoA)  (cytosol)
   Genes: WP_064541434.1 or WP_064544711.1

61. 3-hydroxyacyl-CoA dehydrogenase (3-oxododecanoyl-CoA), EC 1.1.1.35
   3-Oxododecanoyl-CoA + H+ + Nicotinamide adenine dinucleotide - reduced ⇌ (S)-3-Hydroxydodecanoyl-CoA + Nicotinamide adenine dinucleotide  (cytosol)
   Genes: WP_064541431.1 or WP_064544713.1

62. 3-hydroxyacyl-CoA dehydrogenase (3-oxododecanoyl-CoA), EC 1.1.1.35
   (S)-3-Hydroxydodecanoyl-CoA + Nicotinamide adenine dinucleotide → 3-Oxododecanoyl-CoA + H+ + Nicotinamide adenine dinucleotide - reduced  (cytosol)
   Genes: WP_064541431.1 or WP_064544713.1 or WP_064545818.1

63. 3-hydroxyacyl-CoA dehydrogenase (3-oxooctadecanoyl-CoA), peroxisomal, EC 1.1.1.35
   3-Oxooctadecanoyl-CoA + H+ + Nicotinamide adenine dinucleotide - reduced ⇌ (S)-3-Hydroxyoctadecanoyl-CoA + Nicotinamide adenine dinucleotide  (cytosol)
   Genes: WP_064541431.1 or WP_064544713.1

64. 3-hydroxyacyl-CoA dehydrogenase (3-oxooctadecanoyl-CoA), EC 1.1.1.35
   (S)-3-Hydroxyoctadecanoyl-CoA + Nicotinamide adenine dinucleotide → 3-Oxooctadecanoyl-CoA + H+ + Nicotinamide adenine dinucleotide - reduced  (cytosol)
   Genes: WP_064541431.1 or WP_064544713.1 or WP_064545818.1

Genes: WP_064541434.1, WP_064543728.1, WP_064544711.1, WP_064547158.1, WP_064548579.1, WP_064539758.1, WP_064543029.1, WP_064543031.1, WP_074388543.1, WP_064540733.1, WP_064549305.1, WP_064547819.1, WP_064547934.1, WP_064547941.1, WP_064548547.1, WP_034456161.1, WP_034456318.1, WP_064544726.1, WP_064546403.1, WP_064547814.1, WP_064547812.1, WP_064539768.1, WP_064541909.1, WP_064541431.1, WP_064545818.1, WP_064546391.1, WP_064539778.1, WP_064544713.1, WP_064547817.1, WP_064540258.1, WP_064541244.1, WP_064546366.1, WP_064549170.1, WP_064545575.1, WP_064540779.1, WP_064544336.1